MapMan bin: RNA processing > organelle machinery > RNA modification > C-to-U RNA editing > RNA editing factor (ORRM)
Species: Panicum hallii
Database: MapMan bin assignment (PLAZA 5.0)
Identifier: 16.11.3.3.2
Parent bin: RNA processing > organelle machinery > RNA modification > C-to-U RNA editing

Genes assigned to this bin (7):
- Pahal.1G392200
- Pahal.2G124000
- Pahal.2G439300
- Pahal.3G214100
- Pahal.3G439800
- Pahal.5G044000
- Pahal.6G028100
